2-deoxy-D-ribose 1-phosphate degradation in Stemphylium lycopersici

Class: Carbohydrate degradation. Proteins placed by automatic annotation (unreviewed entries).

Sub-pathway: D-glyceraldehyde 3-phosphate and acetaldehyde from 2-deoxy-alpha-D-ribose 1-phosphate
Step 2 of 2: deoxyribose-phosphate aldolase (EC 4.1.2.4). Genes: DDE83_001231 (A0A364NDR0)
  2-deoxy-D-ribose 5-phosphate = D-glyceraldehyde 3-phosphate + acetaldehyde [RHEA:12821]
